AGORA2 Klebsiella aerogenes CAV1320: Biotin metabolism
Organism: Klebsiella aerogenes CAV1320
7 reactions and 10 genes.
Reactions are grouped by the subsystem they have in other AGORA2 strains.

1. 8-amino-7-oxononanoate synthase, EC 2.3.1.47
   L-alanine + H+ + Pimeloyl-CoA <-> 8-Amino-7-oxononanoate + CO2 + CoA  (cytoplasm)
   Genes: Klebsiella_aerogenes_CAV1320__.RAST.CDS.1691

2. adenosylmethionine-8-amino-7-oxononanoate transaminase, EC 2.6.1.62
   8-Amino-7-oxononanoate + S-Adenosyl-L-methionine <-> S-Adenosyl-4-methylthio-2-oxobutanoate + 7,8-Diaminononanoate  (cytoplasm)
   Genes: Klebsiella_aerogenes_CAV1320__.RAST.CDS.3873 or Klebsiella_aerogenes_CAV1320__.RAST.CDS.1693

3. dethiobiotin synthase, EC 6.3.3.3
   ATP + CO2 + 7,8-Diaminononanoate -> ADP + Dethiobiotin + 3 H+ + phosphate  (cytoplasm)
   Genes: Klebsiella_aerogenes_CAV1320__.RAST.CDS.889 or Klebsiella_aerogenes_CAV1320__.RAST.CDS.1689

4. Biotin synthase, EC 2.8.1.6
   S-Adenosyl-L-methionine + Dethiobiotin + Sulfur -> Biotin + 5-Deoxyadenosine + H+ + L-methionine  (cytoplasm)
   Genes: Klebsiella_aerogenes_CAV1320__.RAST.CDS.1692

5. Biotin sulfoxide reductase, EC 1.-.-.-
   d-biotin d-sulfoxide + H+ + NADH -> Biotin + H2O + NAD+  (cytoplasm)
   Genes: Klebsiella_aerogenes_CAV1320__.RAST.CDS.3347

6. Biotin sulfoxide reductase, EC 1.-.-.-
   d-biotin d-sulfoxide + H+ + NADPH -> Biotin + H2O + NADP+  (cytoplasm)
   Genes: Klebsiella_aerogenes_CAV1320__.RAST.CDS.3347

7. biotin-carboxyl-carrier-protein:carbon-dioxide ligase (ADP-forming)
   Holocarboxylase (biotin covalent bound to Lys residue of apoC) + ATP + Bicarbonate -> ADP + Carboxybiotin-carboxyl-carrier protein + H+ + phosphate  (cytoplasm)
   Genes: Klebsiella_aerogenes_CAV1320__.RAST.CDS.2949 and unknown gene and Klebsiella_aerogenes_CAV1320__.RAST.CDS.3616 and Klebsiella_aerogenes_CAV1320__.RAST.CDS.3615